LPS lipid A biosynthesis in Streptomyces lydicus

Class: Bacterial outer membrane biogenesis. Proteins placed by automatic annotation (unreviewed entries).

Member: UDP-N-acetylglucosamine diphosphorylase (EC 2.7.7.23); glucosamine-1-phosphate N-acetyltransferase (EC 2.3.1.157). Genes: glmU (SL103_03675, A0A1D7VFF6)
  N-acetyl-alpha-D-glucosamine 1-phosphate + UTP + H(+) = UDP-N-acetyl-alpha-D-glucosamine + diphosphate [RHEA:13509]
  alpha-D-glucosamine 1-phosphate + acetyl-CoA = N-acetyl-alpha-D-glucosamine 1-phosphate + CoA + H(+) [RHEA:13725]
